Lyases: carbon-sulfur lyases (EC 4.4) in the metabolic network bigg_iJN1463 of Pseudomonas putida (strain ATCC 47054 / DSM 6125 / CFBP 8728 / NCIMB 11950 / KT2440)

- Lactoylglutathione lyase (LGTHL): methylglyoxal + glutathione => (R)-S-lactoylglutathione [cytoplasm]. Genes: PP_3766. EC 4.4.1.5
- Methionine g lyase (METGL): L-methionine + H2O => 2-oxobutanoate + methanethiol + NH4(+) [cytoplasm]. Genes: PP_1308. EC 4.4.1.11
- Formaldehyde glutathione ligase (spontaneous) (FALGTHLs): formaldehyde + glutathione <=> S-(hydroxymethyl)glutathione [cytoplasm]. Genes: PP_s0001. EC 4.4.1.22
- Cystathionine b-lyase (CYSTL): L,L-cystathionine + H2O => L-homocysteine + pyruvate + NH4(+) [cytoplasm]. EC 4.4.1.13
- Cystathionine g lyase (CYSTGL): L,L-cystathionine + H2O => 2-oxobutanoate + NH4(+) + L-cysteine [cytoplasm]. Genes: PP_4594 or PP_0659. EC 4.4.1.1
- Cysteine Desulfhydrase (CYSDS): L-cysteine + H2O => hydrogen sulfide + H(+) + pyruvate + NH4(+) [cytoplasm]. EC 4.4.1.28, 4.4.1.1, 4.4.1.13, 4.1.99.1
